Organism: Daucus carota
Source: PlantRegMap
Method: promoter scan with the factor's binding motif, no further support

Genes with the motif in their promoter (1694):
DCAR_030404, DCAR_010998, DCAR_017255, DCAR_026899, DCAR_003905, DCAR_027576, DCAR_000376, DCAR_031810, DCAR_007916, DCAR_006551, DCAR_023870, DCAR_013915, DCAR_023824, DCAR_011746, DCAR_001699, DCAR_014343, DCAR_013352, DCAR_031827, DCAR_022148, DCAR_009411, DCAR_027858, DCAR_020662, DCAR_030330, DCAR_016964, DCAR_022479,
DCAR_012436, DCAR_009485, DCAR_002099, DCAR_007881, DCAR_031243, DCAR_023822, DCAR_021198, DCAR_005591, DCAR_007466, DCAR_018773, DCAR_006558, DCAR_024474, DCAR_004387, DCAR_004953, DCAR_017091, DCAR_003180, DCAR_003063, DCAR_025516, DCAR_030779, DCAR_016389, DCAR_011116, DCAR_004850, DCAR_003567, DCAR_028081, DCAR_018628,
DCAR_003391, DCAR_017386, DCAR_031580, DCAR_006987, DCAR_012434, DCAR_031689, DCAR_015270, DCAR_026928, DCAR_031104, DCAR_025719, DCAR_012712, DCAR_027049, DCAR_005360, DCAR_026037, DCAR_005454, DCAR_023095, DCAR_018499, DCAR_018975, DCAR_006166, DCAR_018106, DCAR_020556, DCAR_009103, DCAR_027132, DCAR_012255, DCAR_027076,
DCAR_009575, DCAR_000997, DCAR_024931, DCAR_000798, DCAR_022561, DCAR_006514, DCAR_029006, DCAR_019915, DCAR_002470, DCAR_003972, DCAR_011561, DCAR_028858, DCAR_000807, DCAR_005820, DCAR_018634, DCAR_008941, DCAR_029660, DCAR_029649, DCAR_012941, DCAR_018102, DCAR_024679, DCAR_014899, DCAR_026611, DCAR_015534, DCAR_002973,
DCAR_006735, DCAR_016339, DCAR_021265, DCAR_026305, DCAR_012835, DCAR_021696, DCAR_022745, DCAR_020681, DCAR_029276, DCAR_008430, DCAR_004202, DCAR_017558, DCAR_020391, DCAR_010685, DCAR_019783, DCAR_028109, DCAR_001906, DCAR_019333, DCAR_020369, DCAR_005174, DCAR_004445, DCAR_013410, DCAR_010966, DCAR_011855, DCAR_022595,
DCAR_004706, DCAR_019077, DCAR_013502, DCAR_025961, DCAR_005522, DCAR_016724, DCAR_000070, DCAR_026704, DCAR_007215, DCAR_001311, DCAR_032041, DCAR_031469, DCAR_028231, DCAR_026668, DCAR_000613, DCAR_030767, DCAR_031134, DCAR_008699, DCAR_003736, DCAR_026449, DCAR_001985, DCAR_004556, DCAR_031387, DCAR_017778, DCAR_022628,
DCAR_027335, DCAR_006066, DCAR_018237, DCAR_027827, DCAR_014360, DCAR_023560, DCAR_013517, DCAR_003593, DCAR_010069, DCAR_020189, DCAR_019993, DCAR_022653, DCAR_020410, DCAR_001789, DCAR_000716, DCAR_012067, DCAR_028204, DCAR_001275, DCAR_017276, DCAR_023752, DCAR_022972, DCAR_030868, DCAR_008898, DCAR_020916, DCAR_013445,
DCAR_015999, DCAR_003960, DCAR_021856, DCAR_002699, DCAR_010190, DCAR_010398, DCAR_018244, DCAR_007513, DCAR_021186, DCAR_017913, DCAR_029928, DCAR_017609, DCAR_023485, DCAR_018984, DCAR_002113, DCAR_001303, DCAR_022243, DCAR_005414, DCAR_017859, DCAR_010270, DCAR_002688, DCAR_011578, DCAR_030979, DCAR_001757, DCAR_005934,
DCAR_025793, DCAR_029534, DCAR_025727, DCAR_008122, DCAR_007988, DCAR_014586, DCAR_031754, DCAR_010695, DCAR_022074, DCAR_013305, DCAR_014380, DCAR_018524, DCAR_017935, DCAR_014364, DCAR_014657, DCAR_010677, DCAR_003001, DCAR_002943, DCAR_020323, DCAR_010275, DCAR_009287, DCAR_012109, DCAR_001977, DCAR_001838, DCAR_032037,
DCAR_026787, DCAR_019643, DCAR_006329, DCAR_012031, DCAR_015362, DCAR_011006, DCAR_029273, DCAR_010740, DCAR_020356, DCAR_003989, DCAR_018520, DCAR_009589, DCAR_015338, DCAR_005190, DCAR_031650, DCAR_029711, DCAR_008404, DCAR_002658, DCAR_030389, DCAR_020623, DCAR_001165, DCAR_016372, DCAR_024972, DCAR_013690, DCAR_012653,
DCAR_001775, DCAR_016945, DCAR_013342, DCAR_031818, DCAR_008056, DCAR_031236, DCAR_007225, DCAR_028404, DCAR_027819, DCAR_017327, DCAR_018983, DCAR_020055, DCAR_016497, DCAR_006186, DCAR_007711, DCAR_016210, DCAR_001549, DCAR_008517, DCAR_001599, DCAR_027718, DCAR_008104, DCAR_028836, DCAR_023103, DCAR_002524, DCAR_022192,
DCAR_027963, DCAR_023454, DCAR_013546, DCAR_003274, DCAR_013200, DCAR_002764, DCAR_006661, DCAR_002848, DCAR_017805, DCAR_013910, DCAR_023396, DCAR_023676, DCAR_013980, DCAR_031383, DCAR_009594, DCAR_012777, DCAR_001491, DCAR_025563, DCAR_024840, DCAR_025085, DCAR_018535, DCAR_028047, DCAR_015323, DCAR_018072, DCAR_015852,
DCAR_014265, DCAR_005436, DCAR_030926, DCAR_031438, DCAR_003250, DCAR_024560, DCAR_017694, DCAR_014861, DCAR_012857, DCAR_028549, DCAR_024001, DCAR_014280, DCAR_017666, DCAR_008894, DCAR_016104, DCAR_004568, DCAR_018180, DCAR_027958, DCAR_005251, DCAR_021225, DCAR_023864, DCAR_003023, DCAR_006770, DCAR_027321, DCAR_009356,
DCAR_030881, DCAR_026722, DCAR_012726, DCAR_013863, DCAR_006877, DCAR_008951, DCAR_019288, DCAR_009239, DCAR_021775, DCAR_024038, DCAR_014191, DCAR_010774, DCAR_017777, DCAR_016089, DCAR_031558, DCAR_021396, DCAR_013182, DCAR_006213, DCAR_017947, DCAR_010462, DCAR_004311, DCAR_014326, DCAR_011821, DCAR_014576, DCAR_031373,
DCAR_002372, DCAR_023751, DCAR_012751, DCAR_018917, DCAR_025468, DCAR_029870, DCAR_016679, DCAR_014477, DCAR_023373, DCAR_023269, DCAR_000272, DCAR_026155, DCAR_009066, DCAR_018465, DCAR_020264, DCAR_010493, DCAR_029734, DCAR_015125, DCAR_031217, DCAR_005535, DCAR_009843, DCAR_016074, DCAR_023211, DCAR_006771, DCAR_003511,
DCAR_007256, DCAR_028357, DCAR_014506, DCAR_024577, DCAR_004664, DCAR_007532, DCAR_007835, DCAR_017143, DCAR_024767, DCAR_013585, DCAR_031120, DCAR_029530, DCAR_017055, DCAR_020881, DCAR_002201, DCAR_005325, DCAR_028449, DCAR_008714, DCAR_005631, DCAR_025977, DCAR_020457, DCAR_002285, DCAR_025190, DCAR_031198, DCAR_019185,
DCAR_012769, DCAR_003481, DCAR_001971, DCAR_010902, DCAR_011914, DCAR_016682, DCAR_005239, DCAR_006793, DCAR_015165, DCAR_022773, DCAR_001487, DCAR_013446, DCAR_031955, DCAR_015166, DCAR_008444, DCAR_006696, DCAR_023327, DCAR_018238, DCAR_010500, DCAR_016003, DCAR_018671, DCAR_021784, DCAR_030002, DCAR_032317, DCAR_013822,
DCAR_024751, DCAR_010726, DCAR_025975, DCAR_021862, DCAR_001499, DCAR_007141, DCAR_005003, DCAR_019203, DCAR_012803, DCAR_001202, DCAR_025899, DCAR_018160, DCAR_023292, DCAR_000576, DCAR_002589, DCAR_026000, DCAR_027603, DCAR_028302, DCAR_032131, DCAR_008932, DCAR_025100, DCAR_016284, DCAR_021026, DCAR_028807, DCAR_003071,
DCAR_015546, DCAR_009540, DCAR_004004, DCAR_026689, DCAR_031173, DCAR_024443, DCAR_009653, DCAR_031496, DCAR_005031, DCAR_031760, DCAR_028415, DCAR_029135, DCAR_001938, DCAR_011580, DCAR_016799, DCAR_015541, DCAR_022106, DCAR_013173, DCAR_008548, DCAR_029051, DCAR_001181, DCAR_010362, DCAR_015264, DCAR_002680, DCAR_009218,
DCAR_029770, DCAR_018447, DCAR_015352, DCAR_025510, DCAR_009032, DCAR_020499, DCAR_013054, DCAR_023260, DCAR_006931, DCAR_030599, DCAR_030103, DCAR_016328, DCAR_019057, DCAR_013132, DCAR_030946, DCAR_016241, DCAR_007952, DCAR_012364, DCAR_027825, DCAR_017938, DCAR_006281, DCAR_024996, DCAR_010099, DCAR_007358, DCAR_014229,
DCAR_011360, DCAR_015376, DCAR_021006, DCAR_018902, DCAR_026541, DCAR_024017, DCAR_009308, DCAR_014908, DCAR_011765, DCAR_024736, DCAR_031192, DCAR_010486, DCAR_014100, DCAR_015606, DCAR_001930, DCAR_005781, DCAR_021494, DCAR_023456, DCAR_029349, DCAR_002248, DCAR_022611, DCAR_005974, DCAR_012798, DCAR_020539, DCAR_029535,
DCAR_013528, DCAR_003361, DCAR_007168, DCAR_009857, DCAR_020118, DCAR_003247, DCAR_001920, DCAR_002707, DCAR_009453, DCAR_018664, DCAR_014272, DCAR_004785, DCAR_013311, DCAR_008246, DCAR_000722, DCAR_008006, DCAR_026727, DCAR_027088, DCAR_019244, DCAR_028778, DCAR_009055, DCAR_018844, DCAR_005087, DCAR_013792, DCAR_022119,
DCAR_011060, DCAR_003555, DCAR_031482, DCAR_022018, DCAR_024248, DCAR_027536, DCAR_012001, DCAR_026931, DCAR_006860, DCAR_004179, DCAR_010569, DCAR_017058, DCAR_008223, DCAR_022648, DCAR_008389, DCAR_007150, DCAR_024454, DCAR_015016, DCAR_003592, DCAR_013967, DCAR_000581, DCAR_020674, DCAR_023344, DCAR_012624, DCAR_015726,
DCAR_006805, DCAR_006809, DCAR_015477, DCAR_027864, DCAR_011458, DCAR_007775, DCAR_011386, DCAR_007567, DCAR_016537, DCAR_001435, DCAR_004988, DCAR_008713, DCAR_013574, DCAR_009870, DCAR_018149, DCAR_000539, DCAR_009605, DCAR_018321, DCAR_005510, DCAR_024769, DCAR_019446, DCAR_017574, DCAR_019645, DCAR_003641, DCAR_019839,
DCAR_013771, DCAR_018241, DCAR_002851, DCAR_016669, DCAR_012156, DCAR_028230, DCAR_031221, DCAR_025004, DCAR_016505, DCAR_004713, DCAR_005014, DCAR_027611, DCAR_009460, DCAR_002123, DCAR_010439, DCAR_017512, DCAR_013844, DCAR_026418, DCAR_021401, DCAR_015297, DCAR_031346, DCAR_004586, DCAR_014042, DCAR_031124, DCAR_031081,
DCAR_015580, DCAR_032225, DCAR_024813, DCAR_019386, DCAR_028916, DCAR_004515, DCAR_007082, DCAR_011118, DCAR_025848, DCAR_013754, DCAR_006523, DCAR_029733, DCAR_016854, DCAR_009592, DCAR_019800, DCAR_013165, DCAR_013576, DCAR_005327, DCAR_023607, DCAR_006519, DCAR_014055, DCAR_012568, DCAR_024014, DCAR_021168, DCAR_005624,
DCAR_020983, DCAR_020751, DCAR_003950, DCAR_029237, DCAR_013526, DCAR_020940, DCAR_004315, DCAR_009796, DCAR_013364, DCAR_018690, DCAR_013222, DCAR_001615, DCAR_022851, DCAR_001103, DCAR_012747, DCAR_027133, DCAR_007502, DCAR_030346, DCAR_010604, DCAR_001921, DCAR_014803, DCAR_020213, DCAR_028749, DCAR_012440, DCAR_031879,
DCAR_026637, DCAR_017962, DCAR_026126, DCAR_032319, DCAR_006723, DCAR_029854, DCAR_022310, DCAR_008727, DCAR_030121, DCAR_004050, DCAR_020903, DCAR_022680, DCAR_017710, DCAR_003422, DCAR_032331, DCAR_006197, DCAR_027217, DCAR_006297, DCAR_008352, DCAR_016065, DCAR_006177, DCAR_024555, DCAR_024034, DCAR_024771, DCAR_031317,
DCAR_022772, DCAR_030317, DCAR_019457, DCAR_031719, DCAR_023937, DCAR_025433, DCAR_006596, DCAR_016859, DCAR_011579, DCAR_013878, DCAR_018427, DCAR_031847, DCAR_009206, DCAR_002920, DCAR_016715, DCAR_019329, DCAR_026968, DCAR_030164, DCAR_027119, DCAR_013620, DCAR_003532, DCAR_003351, DCAR_017207, DCAR_005161, DCAR_005449,
DCAR_004303, DCAR_019825, DCAR_009765, DCAR_013531, DCAR_001786, DCAR_029999, DCAR_024896, DCAR_017813, DCAR_010456, DCAR_009772, DCAR_022433, DCAR_004772, DCAR_001957, DCAR_022934, DCAR_012357, DCAR_023198, DCAR_007258, DCAR_006130, DCAR_019972, DCAR_016325, DCAR_008322, DCAR_012101, DCAR_021524, DCAR_014729, DCAR_026413,
DCAR_023563, DCAR_000707, DCAR_021535, DCAR_014268, DCAR_013577, DCAR_016689, DCAR_025686, DCAR_013734, DCAR_008749, DCAR_004533, DCAR_021942, DCAR_016207, DCAR_017685, DCAR_023930, DCAR_005866, DCAR_006891, DCAR_011363, DCAR_024256, DCAR_021263, DCAR_004759, DCAR_006974, DCAR_013868, DCAR_007687, DCAR_028950, DCAR_010425,
DCAR_010370, DCAR_031869, DCAR_009064, DCAR_024236, DCAR_017352, DCAR_006769, DCAR_026752, DCAR_019459, DCAR_000672, DCAR_018705, DCAR_012688, DCAR_019163, DCAR_007032, DCAR_012008, DCAR_019391, DCAR_004919, DCAR_027376, DCAR_009762, DCAR_001246, DCAR_023844, DCAR_013463, DCAR_016485, DCAR_017440, DCAR_011543, DCAR_008423,
DCAR_006215, DCAR_010327, DCAR_006065, DCAR_002259, DCAR_013785, DCAR_020947, DCAR_026679, DCAR_025830, DCAR_006812, DCAR_007593, DCAR_009933, DCAR_023142, DCAR_003260, DCAR_016181, DCAR_017297, DCAR_027187, DCAR_021402, DCAR_024788, DCAR_025549, DCAR_007677, DCAR_013444, DCAR_010733, DCAR_029712, DCAR_031248, DCAR_002844,
DCAR_028923, DCAR_020867, DCAR_005638, DCAR_028140, DCAR_001871, DCAR_007998, DCAR_023989, DCAR_026410, DCAR_018789, DCAR_027701, DCAR_009151, DCAR_021239, DCAR_030327, DCAR_005966, DCAR_013134, DCAR_010700, DCAR_013064, DCAR_003313, DCAR_031578, DCAR_029021, DCAR_006593, DCAR_010312, DCAR_018598, DCAR_024793, DCAR_015900,
DCAR_018800, DCAR_010874, DCAR_030028, DCAR_020399, DCAR_020327, DCAR_016560, DCAR_017956, DCAR_010160, DCAR_025650, DCAR_002591, DCAR_008878, DCAR_017967, DCAR_010055, DCAR_014856, DCAR_009455, DCAR_011347, DCAR_014498, DCAR_005623, DCAR_012543, DCAR_028102, DCAR_004320, DCAR_015727, DCAR_023983, DCAR_006944, DCAR_013647,
DCAR_030903, DCAR_029282, DCAR_004678, DCAR_007033, DCAR_025575, DCAR_013952, DCAR_014623, DCAR_026255, DCAR_002188, DCAR_005713, DCAR_015286, DCAR_010484, DCAR_026310, DCAR_022565, DCAR_011599, DCAR_012958, DCAR_009519, DCAR_005587, DCAR_000712, DCAR_001666, DCAR_005268, DCAR_029385, DCAR_022891, DCAR_004520, DCAR_014402,
DCAR_030277, DCAR_028476, DCAR_007181, DCAR_022770, DCAR_032480, DCAR_001543, DCAR_002192, DCAR_023012, DCAR_000693, DCAR_007958, DCAR_005641, DCAR_014336, DCAR_020295, DCAR_003195, DCAR_020919, DCAR_004318, DCAR_018527, DCAR_026741, DCAR_001605, DCAR_022161, DCAR_026374, DCAR_017246, DCAR_003810, DCAR_012157, DCAR_015983,
DCAR_024554, DCAR_011538, DCAR_024384, DCAR_026197, DCAR_008855, DCAR_023731, DCAR_022149, DCAR_028900, DCAR_006185, DCAR_006003, DCAR_028095, DCAR_009070, DCAR_021200, DCAR_004115, DCAR_025227, DCAR_002540, DCAR_011674, DCAR_031403, DCAR_018134, DCAR_029115, DCAR_014375, DCAR_023746, DCAR_025005, DCAR_010945, DCAR_011614,
DCAR_014106, DCAR_021407, DCAR_005747, DCAR_010229, DCAR_030744, DCAR_016759, DCAR_024854, DCAR_030280, DCAR_014306, DCAR_006286, DCAR_006988, DCAR_021126, DCAR_024574, DCAR_016603, DCAR_028400, DCAR_004981, DCAR_016084, DCAR_005347, DCAR_003770, DCAR_015706, DCAR_024043, DCAR_022792, DCAR_013367, DCAR_022180, DCAR_028718,
DCAR_008411, DCAR_019124, DCAR_000566, DCAR_029742, DCAR_006643, DCAR_029254, DCAR_010437, DCAR_031717, DCAR_021337, DCAR_017557, DCAR_032110, DCAR_032382, DCAR_021333, DCAR_023087, DCAR_017180, DCAR_008944, DCAR_022455, DCAR_019031, DCAR_004623, DCAR_027073, DCAR_023008, DCAR_018395, DCAR_006601, DCAR_008627, DCAR_027305,
DCAR_024286, DCAR_014237, DCAR_011095, DCAR_012713, DCAR_022872, DCAR_016827, DCAR_001740, DCAR_027660, DCAR_024336, DCAR_015821, DCAR_014021, DCAR_007760, DCAR_007761, DCAR_030418, DCAR_022357, DCAR_020275, DCAR_020877, DCAR_013330, DCAR_026933, DCAR_024340, DCAR_028621, DCAR_011846, DCAR_023235, DCAR_011248, DCAR_017990,
DCAR_026407, DCAR_023190, DCAR_025895, DCAR_005210, DCAR_025191, DCAR_015206, DCAR_020528, DCAR_028554, DCAR_001255, DCAR_031943, DCAR_027834, DCAR_028286, DCAR_024039, DCAR_007281, DCAR_013590, DCAR_016473, DCAR_000455, DCAR_004082, DCAR_016394, DCAR_009831, DCAR_028004, DCAR_007778, DCAR_020938, DCAR_029157, DCAR_016536,
DCAR_000538, DCAR_016064, DCAR_017709, DCAR_009156, DCAR_029499, DCAR_022926, DCAR_002869, DCAR_023284, DCAR_009091, DCAR_020714, DCAR_016152, DCAR_027501, DCAR_011169, DCAR_007792, DCAR_026821, DCAR_019369, DCAR_008966, DCAR_024435, DCAR_031928, DCAR_009514, DCAR_029602, DCAR_015994, DCAR_016399, DCAR_006905, DCAR_021344,
DCAR_025551, DCAR_013116, DCAR_011976, DCAR_025748, DCAR_021647, DCAR_030871, DCAR_012746, DCAR_029986, DCAR_012862, DCAR_000678, DCAR_030236, DCAR_005167, DCAR_007769, DCAR_015320, DCAR_015650, DCAR_023051, DCAR_026983, DCAR_018313, DCAR_004294, DCAR_013694, DCAR_023100, DCAR_006102, DCAR_026965, DCAR_012044, DCAR_021971,
DCAR_016296, DCAR_022448, DCAR_001394, DCAR_006530, DCAR_028600, DCAR_027211, DCAR_018613, DCAR_021220, DCAR_025124, DCAR_022958, DCAR_023705, DCAR_002460, DCAR_001724, DCAR_000780, DCAR_013265, DCAR_004794, DCAR_030134, DCAR_019794, DCAR_022629, DCAR_001289, DCAR_027573, DCAR_031570, DCAR_013371, DCAR_005291, DCAR_014949,
DCAR_011879, DCAR_018602, DCAR_009995, DCAR_027565, DCAR_023004, DCAR_001193, DCAR_014458, DCAR_025882, DCAR_003173, DCAR_012051, DCAR_005486, DCAR_019304, DCAR_029791, DCAR_007044, DCAR_022489, DCAR_012020, DCAR_022047, DCAR_008926, DCAR_026306, DCAR_016315, DCAR_023405, DCAR_027272, DCAR_020338, DCAR_006498, DCAR_021873,
DCAR_005552, DCAR_014895, DCAR_012204, DCAR_032134, DCAR_008309, DCAR_025612, DCAR_002369, DCAR_000873, DCAR_026669, DCAR_025175, DCAR_009122, DCAR_007080, DCAR_025883, DCAR_008677, DCAR_023748, DCAR_023399, DCAR_018895, DCAR_019351, DCAR_025010, DCAR_009852, DCAR_024798, DCAR_024383, DCAR_009608, DCAR_009384, DCAR_020332,
DCAR_018298, DCAR_004385, DCAR_030096, DCAR_000526, DCAR_002044, DCAR_025384, DCAR_003121, DCAR_015916, DCAR_006157, DCAR_025826, DCAR_026163, DCAR_014314, DCAR_024335, DCAR_012354, DCAR_024847, DCAR_003649, DCAR_015416, DCAR_005745, DCAR_028341, DCAR_007568, DCAR_029117, DCAR_014030, DCAR_019223, DCAR_014163, DCAR_005089,
DCAR_024041, DCAR_026421, DCAR_030945, DCAR_017516, DCAR_013448, DCAR_028838, DCAR_017556, DCAR_012744, DCAR_003988, DCAR_020636, DCAR_026935, DCAR_010232, DCAR_022767, DCAR_027430, DCAR_003284, DCAR_027721, DCAR_012100, DCAR_003493, DCAR_010849, DCAR_003249, DCAR_029363, DCAR_022160, DCAR_027872, DCAR_027366, DCAR_028837,
DCAR_027773, DCAR_017259, DCAR_002700, DCAR_020702, DCAR_014015, DCAR_026518, DCAR_021174, DCAR_024774, DCAR_010540, DCAR_007366, DCAR_012838, DCAR_022257, DCAR_024471, DCAR_026989, DCAR_028889, DCAR_028776, DCAR_008025, DCAR_026331, DCAR_014879, DCAR_010865, DCAR_020653, DCAR_010206, DCAR_013450, DCAR_017054, DCAR_017178,
DCAR_017871, DCAR_029683, DCAR_025614, DCAR_006242, DCAR_027227, DCAR_023307, DCAR_011470, DCAR_008641, DCAR_012112, DCAR_015987, DCAR_011612, DCAR_024885, DCAR_001715, DCAR_008142, DCAR_020045, DCAR_028272, DCAR_027901, DCAR_007748, DCAR_031982, DCAR_022297, DCAR_004228, DCAR_022991, DCAR_023201, DCAR_031215, DCAR_014225,
DCAR_014414, DCAR_007539, DCAR_010667, DCAR_019656, DCAR_021358, DCAR_030880, DCAR_027343, DCAR_007197, DCAR_019803, DCAR_005497, DCAR_011358, DCAR_014220, DCAR_020218, DCAR_017699, DCAR_007107, DCAR_024214, DCAR_021443, DCAR_009684, DCAR_011559, DCAR_016000, DCAR_014045, DCAR_018900, DCAR_024804, DCAR_016401, DCAR_013759,
DCAR_025896, DCAR_019504, DCAR_020944, DCAR_019790, DCAR_020930, DCAR_017611, DCAR_004365, DCAR_022129, DCAR_024332, DCAR_001109, DCAR_029369, DCAR_002864, DCAR_013297, DCAR_025566, DCAR_017495, DCAR_009876, DCAR_023499, DCAR_001309, DCAR_005224, DCAR_006919, DCAR_004047, DCAR_014517, DCAR_031487, DCAR_019260, DCAR_001415,
DCAR_010684, DCAR_010044, DCAR_008359, DCAR_019023, DCAR_002490, DCAR_019253, DCAR_021304, DCAR_030208, DCAR_003518, DCAR_021160, DCAR_000659, DCAR_020840, DCAR_013483, DCAR_010324, DCAR_004675, DCAR_028722, DCAR_015626, DCAR_032144, DCAR_021600, DCAR_018860, DCAR_031610, DCAR_018119, DCAR_001883, DCAR_005032, DCAR_028635,
DCAR_029536, DCAR_014435, DCAR_005528, DCAR_031264, DCAR_007131, DCAR_015680, DCAR_013672, DCAR_019378, DCAR_027460, DCAR_024782, DCAR_001234, DCAR_029671, DCAR_001613, DCAR_008108, DCAR_020236, DCAR_028196, DCAR_000769, DCAR_005020, DCAR_031195, DCAR_012825, DCAR_018625, DCAR_022056, DCAR_004158, DCAR_000975, DCAR_003350,
DCAR_008521, DCAR_026504, DCAR_019636, DCAR_030605, DCAR_021490, DCAR_006566, DCAR_025572, DCAR_025835, DCAR_031018, DCAR_002002, DCAR_012012, DCAR_012678, DCAR_006216, DCAR_003693, DCAR_017554, DCAR_019697, DCAR_025212, DCAR_026860, DCAR_012611, DCAR_027373, DCAR_005172, DCAR_018219, DCAR_021615, DCAR_016304, DCAR_018555,
DCAR_025550, DCAR_006103, DCAR_003710, DCAR_024778, DCAR_002661, DCAR_028638, DCAR_008990, DCAR_025252, DCAR_029393, DCAR_000910, DCAR_014894, DCAR_014528, DCAR_012767, DCAR_005077, DCAR_020571, DCAR_023773, DCAR_020012, DCAR_003283, DCAR_023069, DCAR_022195, DCAR_021716, DCAR_012682, DCAR_014493, DCAR_028564, DCAR_028201,
DCAR_002195, DCAR_002874, DCAR_018677, DCAR_029101, DCAR_032159, DCAR_009916, DCAR_021030, DCAR_031573, DCAR_027400, DCAR_003015, DCAR_013133, DCAR_017608, DCAR_016067, DCAR_006976, DCAR_027386, DCAR_022815, DCAR_005711, DCAR_031008, DCAR_010780, DCAR_014838, DCAR_006469, DCAR_005187, DCAR_014560, DCAR_008348, DCAR_010205,
DCAR_008579, DCAR_015289, DCAR_023493, DCAR_001548, DCAR_021813, DCAR_018329, DCAR_000558, DCAR_010993, DCAR_027967, DCAR_015507, DCAR_017013, DCAR_027060, DCAR_003033, DCAR_021972, DCAR_008409, DCAR_006832, DCAR_013864, DCAR_029690, DCAR_023965, DCAR_022228, DCAR_014474, DCAR_019340, DCAR_030551, DCAR_019924, DCAR_017218,
DCAR_000972, DCAR_009507, DCAR_021205, DCAR_032368, DCAR_019090, DCAR_028701, DCAR_003199, DCAR_001818, DCAR_001940, DCAR_016533, DCAR_002903, DCAR_001890, DCAR_004310, DCAR_022712, DCAR_001606, DCAR_023999, DCAR_021462, DCAR_018645, DCAR_001641, DCAR_021726, DCAR_015982, DCAR_000515, DCAR_022905, DCAR_021258, DCAR_019368,
DCAR_000579, DCAR_014514, DCAR_025587, DCAR_022552, DCAR_014510, DCAR_029908, DCAR_002554, DCAR_022616, DCAR_014682, DCAR_014490, DCAR_022651, DCAR_031035, DCAR_031725, DCAR_019935, DCAR_030362, DCAR_020686, DCAR_029272, DCAR_010886, DCAR_029865, DCAR_015874, DCAR_028283, DCAR_024841, DCAR_026478, DCAR_007153, DCAR_000861,
DCAR_023504, DCAR_021432, DCAR_012724, DCAR_005946, DCAR_023420, DCAR_020473, DCAR_019603, DCAR_022410, DCAR_009791, DCAR_004679, DCAR_001842, DCAR_017928, DCAR_021560, DCAR_025594, DCAR_029020, DCAR_005727, DCAR_014503, DCAR_032087, DCAR_010145, DCAR_006680, DCAR_031927, DCAR_032001, DCAR_000759, DCAR_008820, DCAR_017261,
DCAR_014365, DCAR_019748, DCAR_014467, DCAR_005686, DCAR_002819, DCAR_026511, DCAR_025242, DCAR_004908, DCAR_020235, DCAR_013230, DCAR_030458, DCAR_002391, DCAR_002978, DCAR_011542, DCAR_031266, DCAR_010176, DCAR_028150, DCAR_017225, DCAR_005770, DCAR_007408, DCAR_009588, DCAR_001668, DCAR_022298, DCAR_030071, DCAR_024620,
DCAR_008783, DCAR_016173, DCAR_007025, DCAR_005506, DCAR_010605, DCAR_024880, DCAR_018512, DCAR_008921, DCAR_021700, DCAR_020032, DCAR_015288, DCAR_025356, DCAR_030242, DCAR_014580, DCAR_025752, DCAR_024967, DCAR_012486, DCAR_007669, DCAR_007242, DCAR_023354, DCAR_015851, DCAR_004899, DCAR_030177, DCAR_017792, DCAR_024208,
DCAR_011710, DCAR_029411, DCAR_021875, DCAR_022662, DCAR_012967, DCAR_003146, DCAR_003773, DCAR_027482, DCAR_028903, DCAR_028666, DCAR_032364, DCAR_016793, DCAR_020407, DCAR_003139, DCAR_009092, DCAR_031059, DCAR_026857, DCAR_005083, DCAR_008414, DCAR_013775, DCAR_004312, DCAR_011668, DCAR_004857, DCAR_008250, DCAR_018549,
DCAR_013211, DCAR_001228, DCAR_022668, DCAR_032015, DCAR_012921, DCAR_025022, DCAR_021990, DCAR_012728, DCAR_009321, DCAR_009976, DCAR_012606, DCAR_028792, DCAR_008350, DCAR_007523, DCAR_013147, DCAR_029569, DCAR_027421, DCAR_031766, DCAR_010325, DCAR_024672, DCAR_020756, DCAR_009735, DCAR_015553, DCAR_020364, DCAR_017791,
DCAR_027043, DCAR_002394, DCAR_010417, DCAR_004095, DCAR_010194, DCAR_012332, DCAR_029529, DCAR_023976, DCAR_030128, DCAR_007487, DCAR_028607, DCAR_013408, DCAR_027869, DCAR_009408, DCAR_021299, DCAR_014146, DCAR_027059, DCAR_029789, DCAR_006330, DCAR_005951, DCAR_010698, DCAR_010363, DCAR_001037, DCAR_013280, DCAR_017417,
DCAR_029170, DCAR_022158, DCAR_004849, DCAR_018528, DCAR_000866, DCAR_009221, DCAR_002578, DCAR_015240, DCAR_007738, DCAR_006648, DCAR_017278, DCAR_016720, DCAR_002474, DCAR_004825, DCAR_003318, DCAR_020515, DCAR_010135, DCAR_020902, DCAR_011747

Regulon: DCAR_027021 targets
